A KEGG organism pathway
Organism: Hylobates moloch (silvery gibbon) (Eukaryotes > Animals > Mammals > Primates)
Projected from a reference pathway through KEGG orthologs, so not all of it need apply to this organism.

## Interactions and regulation (reference wiring, genes placed by orthology)
Key: -> activation, -| inhibition, => induced expression, =| repressed expression, --- binding, -+- dissociation, ..> indirect effect, -/- lost interaction, ... state change.
CACNA1G/CACNA1H/CACNA1I is linked to TRPC1/TRPC4/TRPC5 (relation type not given)
GABBR1/GABBR2 is linked to KCNJ11 group (KCNJ11, KCNJ3, KCNJ6, KCNJ9, KCNJ5) (relation type not given)
Estradiol-17beta is linked to KISS1 (relation type not given)
KISS1 is linked to KISS1R (relation type not given)
KISS1R is linked to GNAQ/GNA11, PIK3R1 group (PIK3R1, PIK3R3, PIK3R2, PIK3CB, PIK3CA, PIK3CD) and ARRB2/ARRB1 (relation type not given)
GNAQ/GNA11 is linked to PLCB4 group (PLCB4, PLCB1, PLCB3, PLCB2) (relation type not given)
PLCB4 group is linked to Diacylglycerol and D-myo-Inositol 1,4,5-trisphosphate (relation type not given)
Diacylglycerol is linked to PRKCA/PRKCB/PRKCG, TRPC1/TRPC4/TRPC5 and KCNJ11 group (relation type not given)
PRKCA/PRKCB/PRKCG is linked to HRAS/KRAS/NRAS and KCNN1 group (KCNN1, KCNN2, KCNN3, KCNN4) (relation type not given)
HRAS/KRAS/NRAS is linked to RAF1 (relation type not given)
RAF1 is linked to MAP2K1/MAP2K2/116814342 [MAP2K2] (relation type not given)
MAP2K1/MAP2K2/116814342 [MAP2K2] is linked to MAPK1/MAPK3 (relation type not given)
MAPK1/MAPK3 is linked to GNRH1/116461161 [GNRH] (relation type not given)
D-myo-Inositol 1,4,5-trisphosphate is linked to ITPR1/ITPR2/ITPR3 (relation type not given)
ITPR1/ITPR2/ITPR3 is linked to Calcium cation (relation type not given)
Calcium cation is linked to PRKCA/PRKCB/PRKCG (relation type not given)
ARRB2/ARRB1 is linked to MAPK1/MAPK3 (relation type not given)
PIK3R1 group is linked to AKT3/AKT2/AKT1 (relation type not given)
AKT3/AKT2/AKT1 is linked to GNRH1/116461161 [GNRH] (relation type not given)
Testosterone is linked to KISS1 (relation type not given)
Estradiol-17beta is linked to ESR2 and GPER1 (relation type not given)
ESR2 is linked to CACNA1G, CACNA1H and CACNA1I (relation type not given)

## Genes
PIK3CB (116462105): phosphatidylinositol 4,5-bisphosphate 3-kinase catalytic subunit beta isoform isoform X1 [K00922; EC 2.7.1.153]
PIK3CA (116481263): phosphatidylinositol 4,5-bisphosphate 3-kinase catalytic subunit alpha isoform isoform X1 [K00922; EC 2.7.1.153]
PIK3CD (116812889): phosphatidylinositol 4,5-bisphosphate 3-kinase catalytic subunit delta isoform isoform X1 [K00922; EC 2.7.1.153]
PIK3R1 (116462749): phosphatidylinositol 3-kinase regulatory subunit alpha isoform X1 [K02649]
PIK3R3 (116473104): phosphatidylinositol 3-kinase regulatory subunit gamma isoform X2 [K02649]
PIK3R2 (116478691): phosphatidylinositol 3-kinase regulatory subunit beta [K02649]
PRKCA (116483969): protein kinase C alpha type [K02677; EC 2.7.11.13]
HRAS (116466571): GTPase HRas isoform X3 [K02833]
GPER1 (116462909): G-protein coupled estrogen receptor 1 [K04246]
RAF1 (116466754): RAF proto-oncogene serine/threonine-protein kinase isoform X1 [K04366; EC 2.7.11.1]
MAP2K1 (116482295): dual specificity mitogen-activated protein kinase kinase 1 [K04368; EC 2.7.12.2]
MAP2K2 (116483548): dual specificity mitogen-activated protein kinase kinase 2 [K04369; EC 2.7.12.2]
116814342: dual specificity mitogen-activated protein kinase kinase 2-like [K04369; EC 2.7.12.2]
MAPK1 (116459126): mitogen-activated protein kinase 1 [K04371; EC 2.7.11.24]
MAPK3 (116470222): mitogen-activated protein kinase 3 [K04371; EC 2.7.11.24]
ARRB2 (116459229): beta-arrestin-2 isoform X1 [K04439]
ARRB1 (116476694): beta-arrestin-1 isoform X1 [K04439]
AKT3 (116457903): RAC-gamma serine/threonine-protein kinase isoform X1 [K04456; EC 2.7.11.1]
AKT2 (116480683): RAC-beta serine/threonine-protein kinase [K04456; EC 2.7.11.1]
AKT1 (116485139): RAC-alpha serine/threonine-protein kinase isoform X1 [K04456; EC 2.7.11.1]
GABBR1 (116460519): gamma-aminobutyric acid type B receptor subunit 1 isoform X1 [K04615]
GABBR2 (116475316): gamma-aminobutyric acid type B receptor subunit 2 isoform X1 [K04615]
GNAQ (116475178): guanine nucleotide-binding protein G(q) subunit alpha [K04634]
GNA11 (116483096): guanine nucleotide-binding protein subunit alpha-11 [K04635]
CACNA1C (116472525): voltage-dependent L-type calcium channel subunit alpha-1C isoform X1 [K04850]
CACNA1D (116473372): voltage-dependent L-type calcium channel subunit alpha-1D isoform X9 [K04851]
CACNA1F (116811686): voltage-dependent L-type calcium channel subunit alpha-1F isoform X1 [K04853]
CACNA1G (116474359): voltage-dependent T-type calcium channel subunit alpha-1G isoform X5 [K04854]
CACNA1H (116462356): voltage-dependent T-type calcium channel subunit alpha-1H isoform X1 [K04855]
CACNA1I (116458615): voltage-dependent T-type calcium channel subunit alpha-1I isoform X1 [K04856]
CACNA1S (116457338): voltage-dependent L-type calcium channel subunit alpha-1S [K04857]
KCNN1 (116478685): potassium intermediate/small conductance calcium-activated channel subfamily N member 1 [K04942]
KCNN2 (116470927): potassium intermediate/small conductance calcium-activated channel subfamily N member 2 [K04943]
KCNN3 (116469352): potassium intermediate/small conductance calcium-activated channel subfamily N member 3 [K04944]
KCNN4 (116480579): potassium intermediate/small conductance calcium-activated channel subfamily N member 4 [K04945]
HCN1 (116456552): hyperpolarization activated cyclic nucleotide-gated potassium channel 1 [K04954]
HCN2 (116483934): potassium/sodium hyperpolarization-activated cyclic nucleotide-gated channel 2 [K04955]
HCN3 (116469317): hyperpolarization activated cyclic nucleotide-gated potassium channel 3 [K04956]
ITPR1 (116466681): inositol 1,4,5-trisphosphate receptor type 1 isoform X1 [K04958]
ITPR2 (116472793): inositol 1,4,5-trisphosphate receptor type 2 [K04959]
ITPR3 (116459671): inositol 1,4,5-trisphosphate receptor type 3 isoform X1 [K04960]
TRPC1 (116461706): short transient receptor potential channel 1 isoform X1 [K04964]
TRPC4 (116467069): short transient receptor potential channel 4 [K04967]
TRPC5 (116811156): short transient receptor potential channel 5 [K04968]
KCNJ3 (116810787): G protein-activated inward rectifier potassium channel 1 isoform X2 [K04997]
KCNJ5 (116477486): G protein-activated inward rectifier potassium channel 4 [K04999]
KCNJ6 (116481525): G protein-activated inward rectifier potassium channel 2 isoform X1 [K05000]
KCNJ9 (116469217): G protein-activated inward rectifier potassium channel 3 isoform X2 [K05002]
KCNJ11 (116476471): ATP-sensitive inward rectifier potassium channel 11 [K05004]
116461161: gonadotropin-releasing hormone [K05252]
GNRH1 (116462140): gonadotropin-releasing hormone [K05252]
PLCB4 (116461202): 1-phosphatidylinositol 4,5-bisphosphate phosphodiesterase beta-4 isoform X1 [K05858; EC 3.1.4.11]
PLCB1 (116461370): 1-phosphatidylinositol 4,5-bisphosphate phosphodiesterase beta-1 isoform X2 [K05858; EC 3.1.4.11]
PLCB3 (116468938): 1-phosphatidylinositol 4,5-bisphosphate phosphodiesterase beta-3 [K05858; EC 3.1.4.11]
PLCB2 (116481969): 1-phosphatidylinositol 4,5-bisphosphate phosphodiesterase beta-2 isoform X6 [K05858; EC 3.1.4.11]
SPP1 (116461447): osteopontin isoform X1 [K06250]
KRAS (116472788): GTPase KRas isoform X1 [K07827]
NRAS (116469568): GTPase NRas [K07828]
KISS1R (116482901): KISS1 receptor [K08374]
LHB (116478221): lutropin subunit beta [K08521]
CGA (116469471): glycoprotein hormones alpha chain isoform X1 [K08522]
ESR2 (116484828): estrogen receptor beta isoform X1 [K08551]
PRKCB (116471147): protein kinase C beta type isoform X1 [K19662; EC 2.7.11.13]
PRKCG (116479165): protein kinase C gamma type [K19663; EC 2.7.11.13]
KISS1 (116457626): metastasis-suppressor KiSS-1 [K23140]

This pathway is GnRH secretion - Hylobates moloch (silvery gibbon).
KEGG pathway hmh04929
Class: Organismal Systems > Endocrine system

Hypothalamic gonadotropin-releasing hormone (GnRH) neurons are key regulators of reproduction. They release GnRH into the portal circulation. In turn, GnRH stimulates the pituitary gland to secrete follicle-stimulating hormone and luteinizing hormone (LH) to regulate gonadal functions. Gonadal steroids provide feedback to regulate GnRH release. GnRH neurons express the kisspeptin receptor, GPR 54, and kisspeptins potently stimulate the release of GnRH by depolarising and inducing sustained action potential firing in GnRH neurons. It is also demonstrated that Kisspeptin-GPR54 system positively regulates the GnRH expression  with a time course consistent with activation of Akt and MAP kinase signaling pathways.
